Oxidoreductases: acting on phosphorus or arsenic in donors (EC 1.20) in the metabolic network rhea_NEIMB of Neisseria meningitidis serogroup B (strain ATCC BAA-335 / MC58)

- arsenate reductase (glutathione/glutaredoxin): [glutaredoxin]-dithiol + arsenate + glutathione <=> glutathionyl-S-S-[glutaredoxin] + arsenite + H2O [generic compartment 1]. Genes: NMB0005. EC 1.20.4.1
